LPS core biosynthesis in Alteromonas mediterranea DE

Class: Bacterial outer membrane biogenesis. Proteins placed by automatic annotation (unreviewed entries).

Member: lipid IVA 3-deoxy-D-manno-octulosonic acid transferase (EC 2.4.99.12). Genes: MADE_1002335 (F2G6E6)
  lipid IVA (E. coli) + CMP-3-deoxy-beta-D-manno-octulosonate = alpha-Kdo-(2->6)-lipid IVA (E. coli) + CMP + H(+) [RHEA:28066]
Member: 3-deoxy-D-manno-octulosonic acid kinase (EC 2.7.1.166). Genes: kdkA (MADE_1000290, F2G1W0)
  an alpha-Kdo-(2->6)-lipid IVA + ATP = a 4-O-phospho-alpha-Kdo-(2->6)-lipid IVA + ADP + H(+) [RHEA:74271]
